# Lipid metabolism > fatty acid metabolism > citrate shuttle > mitochondrial dicarboxylate transporter

Organism: Lotus japonicus
Source: MapMan bin assignment (MapMan store resource 543)

Genes assigned to this bin (1):
- lotjagi4g1v0377300

Identifier: 5.1.1.1
Parent bin: Lipid metabolism > fatty acid metabolism > citrate shuttle
